L-cysteine biosynthesis in Shimia thalassica

Class: Amino-acid biosynthesis. Proteins placed by automatic annotation (unreviewed entries).

Sub-pathway: L-cysteine from L-serine
Step 1 of 2: serine O-acetyltransferase (EC 2.3.1.30). Genes: cysE (PH7735_01695, A0A0P1I6W8)
  L-serine + acetyl-CoA = O-acetyl-L-serine + CoA [RHEA:24560]
Step 2 of 2: cysteine synthase (EC 2.5.1.47). Genes: cysK_2 (PH7735_03837, A0A0P1IHP0)
  O-acetyl-L-serine + hydrogen sulfide = L-cysteine + acetate [RHEA:14829]
